A KEGG organism pathway
Organism: Clostridium felsineum DSM 794 (Prokaryotes > Bacteria > Clostridia > Clostridium)
Derived from the reference map by orthology, which does not show that the pathway is active here.

Genes
* mraY (CLFE_021090): phospho-N-acetylmuramoyl-pentapeptide-transferase [K01000; EC 2.7.8.13]
* alr1_1 (CLFE_035060): alanine racemase [K01775; EC 5.1.1.1]
* alr1_2 (CLFE_040120): alanine racemase [K01775; EC 5.1.1.1]
* ddl (CLFE_010170): D-alanine-D-alanine ligase [K01921; EC 6.3.2.4]
* murF (CLFE_021080): UDP-N-acetylmuramoyl-tripeptide--D-alanyl-D-alanine ligase [K01929; EC 6.3.2.10]
* murG (CLFE_019940): UDP-N-acetylglucosamine--N-acetylmuramyl-(pentapeptide) pyrophosphoryl-undecaprenol N-acetylglucosamine transferase [K02563; EC 2.4.1.227]
* CLFE_005860: hypothetical protein [K07260; EC 3.4.17.14]

Name of this pathway: Vancomycin resistance - Clostridium felsineum DSM 794
KEGG pathway cfb01502
Class: Human Diseases > Drug resistance: antimicrobial

Vancomycin (VCM) is a glycopeptide antibiotic agent that inhibits the synthesis of peptidolgycan in the production of bacterial cell walls. It is active in most Gram-positive bacteria and acts by binding to the D-Ala-D-Ala C-terminus of pentapeptide, thus blocking the addition of subunits to the peptidoglycan backbone. The resistance to VCM was first described among enterococci in the late 1980s in Europe. Subsequently, vancomycin-resistant enteococci (VRE) have been observed in many countries. The genes encoding resistance are carried on plasmids that can tranfer themselves from cell to cell and on tranponsons that can jump from plamids to the chromosome. Up to now, at least six resistance operon types are characterized, namely VanA, VanB, VanC, VanD, VanE and VanG. The VanA and VanB operons are detected on plasmids or in the chromosome, whereas the rest are found in the chromosome. In addition, Streptomyces, which is non-pathogenic, non-glycopeptide-producing actinomycete, also shows high-level resistance to VCM. In Streptomyces, novel genes (vanK and vanJ) are characterized with no counterparts found in the resistance clusters of pathogenic bacteria. The expression of vancomycin resistance pathway is induced by the VanS-VanR two component system, and D-Ala-D-Lac or D-Ala-D-Ser dipsipeptides are formed in place of D-Ala-D-Ala dipeptide. Thus, VCM cannot bind to pentadepsipeptide[D-Lac] or pentadepsipeptide[D-Ser]. The D-Ala-D-Lac variation shows high levels of resistance to VCM, especially in VanA type, wheras the D-Ala-D-Ser variation shows low levels of resistance. The modified pepidoglycan can interact with cross-linking enzymes (PBPs), thus cell wall is successfully formed.
